# Cell cycle organisation > mitosis and meiosis > sister chromatid separation > spindle assembly checkpoint machinery

Organism: Setaria viridis
Source: MapMan bin assignment (PLAZA 5.0)

Cell cycle organisation > mitosis and meiosis > sister chromatid separation > spindle assembly checkpoint machinery > mitotic checkpoint kinase (BUB1) (1):
LOC117842679

Cell cycle organisation > mitosis and meiosis > sister chromatid separation > spindle assembly checkpoint machinery > checkpoint protein (BUB3) (2):
LOC117837642 LOC117839282

Cell cycle organisation > mitosis and meiosis > sister chromatid separation > spindle assembly checkpoint machinery > checkpoint protein (MAD1) (1):
- LOC117856552 (mitotic spindle checkpoint protein MAD1)

Cell cycle organisation > mitosis and meiosis > sister chromatid separation > spindle assembly checkpoint machinery > checkpoint protein (MAD2) (1):
- LOC117865061 (mitotic spindle checkpoint protein MAD2)

Cell cycle organisation > mitosis and meiosis > sister chromatid separation > spindle assembly checkpoint machinery > checkpoint protein (MAD3/BUBR1) (4):
LOC117845959, LOC117863789, LOC117833068, LOC117859668

Cell cycle organisation > mitosis and meiosis > sister chromatid separation > spindle assembly checkpoint machinery > mitotic checkpoint kinase (MPS1) (1):
LOC117840326

Cell cycle organisation > mitosis and meiosis > sister chromatid separation > spindle assembly checkpoint machinery > checkpoint protein (TANMEI) (1):
- LOC117851247 (protein DECREASED SIZE EXCLUSION LIMIT 1)

Cell cycle organisation > mitosis and meiosis > sister chromatid separation > spindle assembly checkpoint machinery > checkpoint protein (RAD17) (1):
- LOC117835996 (uncharacterized LOC117835996)

Identifier: 13.3.4.5
Parent bin: Cell cycle organisation > mitosis and meiosis > sister chromatid separation
Child terms with annotated genes: Cell cycle organisation > mitosis and meiosis > sister chromatid separation > spindle assembly checkpoint machinery > mitotic checkpoint kinase (BUB1) (1); Cell cycle organisation > mitosis and meiosis > sister chromatid separation > spindle assembly checkpoint machinery > checkpoint protein (BUB3) (2); Cell cycle organisation > mitosis and meiosis > sister chromatid separation > spindle assembly checkpoint machinery > checkpoint protein (MAD1) (1); Cell cycle organisation > mitosis and meiosis > sister chromatid separation > spindle assembly checkpoint machinery > checkpoint protein (MAD2) (1); Cell cycle organisation > mitosis and meiosis > sister chromatid separation > spindle assembly checkpoint machinery > checkpoint protein (MAD3/BUBR1) (4); Cell cycle organisation > mitosis and meiosis > sister chromatid separation > spindle assembly checkpoint machinery > mitotic checkpoint kinase (MPS1) (1); Cell cycle organisation > mitosis and meiosis > sister chromatid separation > spindle assembly checkpoint machinery > checkpoint protein (TANMEI) (1); Cell cycle organisation > mitosis and meiosis > sister chromatid separation > spindle assembly checkpoint machinery > checkpoint protein (RAD17) (1)
